Hydrogen sulfide biosynthesis in Adhaeribacter radiodurans

Class: Sulfur metabolism. Proteins placed by automatic annotation (unreviewed entries).

Sub-pathway: sulfite from sulfate
Step 2 of 3: adenylyl-sulfate kinase (EC 2.7.1.25). Genes: cysC (HUW48_05875, A0A7L7L492)
  adenosine 5'-phosphosulfate + ATP = 3'-phosphoadenylyl sulfate + ADP + H(+) [RHEA:24152]
